EMBL GEMs Bifidobacterium reuteri DSM 23975: Tyrosine, Tryptophan, and Phenylalanine Metabolism
Organism: Bifidobacterium reuteri DSM 23975
19 reactions and 20 genes.
The model file names no subsystems; reactions are grouped by the subsystem or pathway that their identifiers have in BiGG, VMH, KEGG or MetaCyc, so a group may be only a fragment of its pathway.

- D-Erythrose 4-phosphate + H2O + Phosphoenolpyruvate => 2-Dehydro-3-deoxy-D-arabino-heptonate 7-phosphate + Phosphate in the cytosol. 3-deoxy-D-arabino-heptulosonate 7-phosphate synthetase (EC 2.5.1.54), encoded by WP_044089155.1.
- 2-Dehydro-3-deoxy-D-arabino-heptonate 7-phosphate => 3-Dehydroquinate + Phosphate in the cytosol. 3-dehydroquinate synthase (EC 4.2.3.4), encoded by WP_044088365.1.
- 3-Dehydroquinate => 3-Dehydroshikimate + H2O in the cytosol. 3-dehydroquinate dehydratase, irreversible (EC 4.2.1.10), encoded by WP_044088364.1 or WP_044088553.1.
- 3-Dehydroshikimate + H+ + Nicotinamide adenine dinucleotide phosphate - reduced <=> Nicotinamide adenine dinucleotide phosphate + Shikimate in the cytosol. Shikimate dehydrogenase (EC 1.1.1.282), encoded by WP_044088237.1.
- ATP + Shikimate => ADP + H+ + Shikimate 5-phosphate in the cytosol. Shikimate kinase (EC 2.7.1.71), no gene assigned.
- Phosphoenolpyruvate + Shikimate 5-phosphate <=> 5-O-(1-Carboxyvinyl)-3-phosphoshikimate + Phosphate in the cytosol. 3-phosphoshikimate 1-carboxyvinyltransferase (EC 2.5.1.19), encoded by WP_044088509.1.
- 5-O-(1-Carboxyvinyl)-3-phosphoshikimate => Chorismate + Phosphate in the cytosol. Chorismate synthase (EC 4.2.3.5), encoded by WP_044088366.1.
- Chorismate + L-Glutamine => Anthranilate + L-Glutamate + H+ + Pyruvate in the cytosol. Anthranilate synthase (EC 4.1.3.27), encoded by WP_044090222.1.
- Anthranilate + 5-Phospho-alpha-D-ribose 1-diphosphate => Diphosphate + N-(5-Phospho-D-ribosyl)anthranilate in the cytosol. Anthranilate phosphoribosyltransferase (EC 2.4.2.18), encoded by WP_044088865.1.
- N-(5-Phospho-D-ribosyl)anthranilate => 1-(2-Carboxyphenylamino)-1-deoxy-D-ribulose 5-phosphate in the cytosol. Phosphoribosylanthranilate isomerase (irreversible) (EC 5.3.1.24), encoded by WP_044088756.1.
- 1-(2-Carboxyphenylamino)-1-deoxy-D-ribulose 5-phosphate + H+ => C'-(3-Indolyl)-glycerol 3-phosphate + CO2 + H2O in the cytosol. Indole-3-glycerol-phosphate synthase (EC 4.1.1.48), no gene assigned.
- C'-(3-Indolyl)-glycerol 3-phosphate + L-Serine => Glyceraldehyde 3-phosphate + H2O + L-Tryptophan in the cytosol. Tryptophan synthase (indoleglycerol phosphate) (EC 4.2.1.20), encoded by WP_044090239.1 and WP_044090240.1.
- C'-(3-Indolyl)-glycerol 3-phosphate => Glyceraldehyde 3-phosphate + Indole in the cytosol. Tryptophan synthase (indoleglycerol phosphate) (EC 4.2.1.20), encoded by WP_044090239.1 and WP_044090240.1.
- Indole + L-Serine => H2O + L-Tryptophan in the cytosol. Tryptophan synthase (indole) (EC 4.2.1.20), encoded by WP_044090239.1 and WP_044090240.1.
- 2-Oxoglutarate + L-Phenylalanine <=> L-Glutamate + Phenylpyruvate in the cytosol. Phenylalanine transaminase (EC 2.6.1.9), encoded by WP_044089190.1 or WP_044089923.1 or WP_044089982.1 or WP_044090643.1 or WP_052382025.1.
- 2-Oxoglutarate + L-Tyrosine <=> 3-(4-Hydroxyphenyl)pyruvate + L-Glutamate in the cytosol. Tyrosine transaminase (EC 2.6.1.1, 2.6.1.5, 2.6.1.57), encoded by WP_044089190.1 or WP_044089923.1 or WP_044090643.1 or WP_052382025.1.
- Chorismate => Prephenate in the cytosol. Chorismate mutase (EC 5.4.99.5), encoded by WP_044089369.1.
- Nicotinamide adenine dinucleotide + Prephenate => 3-(4-Hydroxyphenyl)pyruvate + CO2 + Nicotinamide adenine dinucleotide - reduced in the cytosol. Prephenate dehydrogenase (EC 1.3.1.12), encoded by WP_044088832.1 or WP_044089369.1.
- H+ + Prephenate => CO2 + H2O + Phenylpyruvate in the cytosol. Prephenate dehydratase (EC 4.2.1.91), encoded by WP_044088831.1.

Genes: WP_044088865.1, WP_044090222.1, WP_044089369.1, WP_044088366.1, WP_044089155.1, WP_044088365.1, WP_044088364.1, WP_044088553.1, WP_044089190.1, WP_044089923.1, WP_044089982.1, WP_044090643.1, WP_052382025.1, WP_044088832.1, WP_044088831.1, WP_044088756.1, WP_044088509.1, WP_044088237.1, WP_044090239.1, WP_044090240.1